A KEGG organism pathway
Organism: Aerococcus urinaeequi (Prokaryotes > Bacteria > Bacilli > Aerococcus)
The steps and any description are KEGG's general ones. This genome's genes are matched to them by orthology.

Reactions:
- Malonyl-CoA + Acyl-carrier protein => Malonyl-[acyl-carrier protein]. Malonyl-CoA + Acyl-carrier protein <=> CoA + Malonyl-[acyl-carrier protein] (R01626, EC 2.3.1.39). Catalysed by [acyl-carrier-protein] S-malonyltransferase: APT62_05275.
- Apo-[acyl-carrier protein] => Acyl-carrier protein. CoA + Apo-[acyl-carrier protein] <=> Adenosine 3',5'-bisphosphate + Acyl-carrier protein (R01625, EC 2.7.8.7). Catalysed by holo-[acyl-carrier protein] synthase: APT62_08575.

Other genes on the map:
- APT62_03230: acyl carrier protein [K02078]
- APT62_05285: acyl carrier protein [K02078]

Name of this pathway: Mycolic acid biosynthesis - Aerococcus urinaeequi
KEGG pathway aui00074
Class: Metabolism > Lipid metabolism

Mycolic acids are alpha-alkyl, beta-hydroxy long-chain fatty acids, which are essential components of the cell walls of mycobacteria and related bacteria such as Nocardia and Rhodococcus. The structures of mycolic acids are composed of a meromycolic chain and an alpha-branch. Functional groups and carbon chain lengths vary depending on the genus, species and strain levels of bacteria. Corynebacteria also synthesize mycolic acids, called corynomycolic acids, which are shorter and less modified than mycobacterial mycolic acids. In mycobacteria, the biosynthetic pathway starts with de novo synthesis and elongation of fatty acids by FAS I and FAS II, respectively. FAS II products undergo further elongation, desaturation and modification to produce meromycolic acids, while carboxylation of very-long-chain acyl-CoA further elongated by FAS I yields carboxyacyl-CoA (alpha-branch). Mycolic beta-ketoester formed by condensation of the activated meromycolic chain and the carboxylated acyl chain, upon reduction, leads to the mature mycolate, TMM (trehalose monomycolate). Mycolyltransferase (Ag85) then catalyzes the transfer of a mycolate from TMM to the cell wall arabinogalactan and to other TMMs to form mAGP and TDM (trehalose dimycolate), respectively.
